ATP6V1G3: predicted functional interactions
Reactome functional interaction network. Organism: Homo sapiens.

ATP6V1G3 has a predicted functional interaction (classifier score) with ATP6V1G1 (0.94).